L-kynurenine degradation in Casuarius casuarius

Class: Amino-acid degradation. Proteins placed by automatic annotation (unreviewed entries).

Sub-pathway: kynurenate from L-kynurenine
Step 1 of 2: kynurenine--oxoglutarate transaminase (EC 2.6.1.7); cysteine-S-conjugate beta-lyase (EC 4.4.1.13); kynurenine--glyoxylate transaminase (EC 2.6.1.63). Genes: Kyat3 (CASCAS_R01718, A0A7K8MW93)
  L-kynurenine + 2-oxoglutarate = kynurenate + L-glutamate + H2O [RHEA:65560]
  an S-substituted L-cysteine + H2O = a thiol + pyruvate + NH4(+) [RHEA:18121]
  L-kynurenine + glyoxylate = kynurenate + glycine + H2O [RHEA:65896]
  3-hydroxy-L-kynurenine + glyoxylate = xanthurenate + glycine + H2O [RHEA:65900]
